Organism: Cucumis sativus
Source: MapMan bin assignment (MapMan store resource 536)

Genes assigned to this bin (1):
- csav3_3g034190

MapMan bin: Phytohormone action > brassinosteroid > biosynthesis > steroid 5-alpha-reductase (DET2)
Identifier: 11.3.1.3
Parent bin: Phytohormone action > brassinosteroid > biosynthesis
